Molybdopterin biosynthesis in Luteibacter rhizovicinus DSM 16549 LJ96

Genome GCF_001887595.1 (Gammaproteobacteria); 10 of 12 orthologous groups present.

- ModA, ABC-type molybdate transport system, periplasmic component (COG0725): BJI69_RS06515 (WP_046965738.1, 248 aa)
- ModB, ABC-type molybdate transport system, permease component (COG4149): BJI69_RS06510 (WP_046965737.1, 224 aa)
- MoaA, GTP 3',8-cyclase MoaA (COG2896; EC 4.1.99.22): BJI69_RS02355 (WP_046968659.1, 324 aa)
  GTP + AH2 + S-adenosyl-L-methionine = (8S)-3',8-cyclo-7,8-dihydroguanosine 5'-triphosphate + 5'-deoxyadenosine + L-methionine + A + H(+)
- MoaC, Molybdenum cofactor biosynthesis enzyme MoaC (COG0315; EC 4.6.1.17): BJI69_RS02340 (WP_046968661.1, 312 aa)
  (8S)-3',8-cyclo-7,8-dihydroguanosine 5'-triphosphate = cyclic pyranopterin phosphate + diphosphate
- MoaE, Molybdopterin synthase catalytic subunit MoaE (COG0314; EC 2.8.1.12): BJI69_RS02345 (WP_046968660.1, 161 aa)
  2 [molybdopterin-synthase sulfur-carrier protein]-C-terminal-Gly-aminoethanethioate + cyclic pyranopterin phosphate + H2O = molybdopterin + 2 [molybdopterin-synthase sulfur-carrier protein]-C-terminal Gly-Gly + 2 H(+)
- MoaD, Molybdopterin synthase sulfur carrier subunit MoaD (COG1977; EC 2.8.1.12): BJI69_RS02350 (WP_052767288.1, 83 aa)
  2 [molybdopterin-synthase sulfur-carrier protein]-C-terminal-Gly-aminoethanethioate + cyclic pyranopterin phosphate + H2O = molybdopterin + 2 [molybdopterin-synthase sulfur-carrier protein]-C-terminal Gly-Gly + 2 H(+)
- MobA, Molybdopterin-guanine dinucleotide biosynthesis protein A (COG0746; EC 2.7.7.77): BJI69_RS04025 (WP_046967034.1, 177 aa)
  Mo-molybdopterin + GTP + H(+) = Mo-molybdopterin guanine dinucleotide + diphosphate
- ThiF, Molybdopterin biosynthesis adenylyltransferase (COG0476; EC 2.7.7.80): BJI69_RS18860 (WP_046969057.1, 389 aa)
  [molybdopterin-synthase sulfur-carrier protein]-C-terminal Gly-Gly + ATP + H(+) = [molybdopterin-synthase sulfur-carrier protein]-C-terminal Gly-Gly-AMP + diphosphate
- MoeA, Molybdopterin Mo-transferase (COG0303; EC 2.10.1.1): BJI69_RS02335 (WP_046968662.1, 396 aa), BJI69_RS04030 (WP_046967035.1, 398 aa)
  adenylyl-molybdopterin + molybdate = Mo-molybdopterin + AMP + H(+)
- MoaB, Molybdopterin adenylyltransferase MoaB/MogA (COG0521; EC 2.7.7.75): BJI69_RS02340 (WP_046968661.1, 312 aa)
  molybdopterin + ATP + H(+) = adenylyl-molybdopterin + diphosphate
Not found in this genome: ModC (COG4148), MobB (COG1763)
